Clusters of the STRING functional association network
Organism: Prevotella bivia
Each line gives the genes, then the name.

KXO18300.1, KXO16713.1, KXO15191.1, KXO14984.1, KXO14943.1, KXO14498.1 -> Mixed, incl. Chromatin remodeling, and Domain of unknown function (DUF1896)
KXO17745.1, KXO17746.1, KXO17747.1, KXO17748.1, KXO17749.1, KXO17750.1, KXO17751.1, KXO17752.1, KXO17753.1, KXO17759.1, KXO17760.1, KXO17761.1, KXO17762.1, KXO17768.1, KXO17769.1, KXO17770.1, KXO17771.1, KXO17772.1, KXO17773.1, KXO17774.1, KXO17775.1, KXO17776.1, KXO17777.1, KXO17778.1, KXO17779.1, KXO14908.1, KXO14909.1, KXO14910.1, KXO14911.1, KXO14913.1, KXO14914.1, KXO14915.1, KXO14917.1 -> Mostly uncharacterized, incl. Helix-turn-helix domain, group 17, and Signal transduction response regulator, receiver domain
KXO17751.1, KXO17759.1, KXO17760.1, KXO17761.1, KXO17762.1, KXO17768.1, KXO17769.1, KXO17770.1, KXO17771.1, KXO17772.1, KXO17773.1, KXO17774.1, KXO17775.1, KXO17776.1, KXO17777.1, KXO17778.1, KXO17779.1, KXO14908.1, KXO14909.1, KXO14910.1, KXO14911.1, KXO14913.1, KXO14914.1, KXO14915.1, KXO14917.1 -> Mixed, incl. Helix-turn-helix domain, group 17, and Protein of unknown function DUF3408
KXO17751.1, KXO17759.1, KXO17760.1, KXO17761.1, KXO17762.1, KXO14908.1, KXO14909.1, KXO14910.1, KXO14911.1, KXO14913.1, KXO14914.1, KXO14915.1, KXO14917.1 -> Mixed, incl. Helix-turn-helix domain, group 17, and Protein of unknown function DUF3408
KXO14910.1, KXO14911.1, KXO14913.1, KXO14914.1, KXO14915.1, KXO14917.1 -> Helix-turn-helix domain, group 17, and Protein of unknown function DUF4099
proS, argS, metG, KXO17564.1, leuS, ileS -> tRNA synthetases class I (I, L, M and V), and Glutamyl/glutaminyl-tRNA synthetase
KXO17768.1, KXO17769.1, KXO17770.1, KXO17771.1, KXO17772.1, KXO17773.1, KXO17774.1, KXO17775.1, KXO17776.1, KXO17777.1, KXO17778.1, KXO17779.1 -> Mostly uncharacterized, incl. Conjugative transposon protein TraL, and Conjugative transposon, TraJ
KXO17769.1, KXO17770.1, KXO17771.1, KXO17773.1, KXO17774.1, KXO17775.1, KXO17777.1 -> Mixed, incl. Conjugative transposon, TraJ, and Conjugative transposon, TraO
KXO17746.1, KXO17747.1, KXO17748.1, KXO17749.1, KXO17750.1 -> Signal transduction response regulator, receiver domain, and Dihydrofolate reductase activity
KXO15500.1, KXO15501.1, KXO15502.1, KXO15507.1, KXO15511.1, KXO15513.1 -> Mixed, incl. CHC2 zinc finger, and Conjugative transposon protein TraL
KXO15705.1, KXO15153.1, KXO15092.1, KXO15093.1, KXO15094.1, KXO15095.1, KXO15096.1, KXO15097.1, KXO15098.1, KXO15099.1, KXO15100.1, KXO15101.1, KXO15102.1, KXO15103.1, KXO15104.1, KXO15105.1, KXO15106.1, KXO15107.1, KXO15108.1, KXO15109.1, KXO15110.1, KXO15111.1, KXO15112.1, KXO15113.1, KXO15114.1, KXO15129.1 -> Mostly uncharacterized, incl. HUH conjugative element mobility domain, and DNA replication
KXO15705.1, KXO15153.1, KXO15099.1, KXO15100.1, KXO15101.1, KXO15102.1, KXO15103.1, KXO15104.1, KXO15105.1, KXO15106.1, KXO15107.1, KXO15108.1, KXO15109.1, KXO15110.1, KXO15111.1, KXO15112.1, KXO15113.1, KXO15129.1 -> Mostly uncharacterized, incl. HUH conjugative element mobility domain, and ATPase MipZ
KXO15705.1, KXO15153.1, KXO15099.1, KXO15101.1, KXO15105.1, KXO15106.1, KXO15108.1, KXO15109.1, KXO15112.1, KXO15129.1 -> Mixed, incl. HUH conjugative element mobility domain, and ATPase MipZ
KXO15101.1, KXO15105.1, KXO15106.1, KXO15108.1, KXO15109.1 -> Mixed, incl. Conjugative transposon, TraM  , and Domain of unknown function (DUF4138)
KXO15100.1, KXO15102.1, KXO15103.1, KXO15104.1, KXO15107.1 -> Domain of unknown function (DUF4133), and Signal
KXO15093.1, KXO15094.1, KXO15095.1, KXO15096.1, KXO15097.1 -> Mixed, incl. Protein of unknown function DUF3127, and AAA domain
KXO16721.1, KXO16722.1, KXO16723.1, KXO16724.1, KXO16725.1 -> Mixed, incl. Domain of unknown function (DUF1896), and Arm, DNA-binding domain
KXO15517.1, KXO15518.1, KXO15519.1, KXO15520.1, KXO15521.1, KXO15522.1, KXO15523.1 -> Mixed, incl. PcfK-like protein, and PcfJ-like protein
KXO18129.1, KXO17810.1, KXO17811.1, KXO17812.1, KXO17694.1, KXO17654.1, KXO17272.1, KXO17032.1, KXO17033.1, KXO17034.1, KXO16715.1, KXO16716.1, KXO16717.1, KXO16718.1, KXO16719.1, KXO16720.1, KXO15876.1, KXO15478.1, KXO15479.1, KXO15480.1, KXO15481.1, KXO15482.1, KXO15483.1, KXO15484.1, KXO15485.1, KXO15425.1, KXO15161.1, KXO15162.1 -> Mixed, incl. Transposase, IS4-like, and Iron coordination entity transport
KXO18129.1, KXO17810.1, KXO17811.1, KXO17812.1, KXO17694.1, KXO17654.1, KXO17272.1, KXO17032.1, KXO17033.1, KXO17034.1, KXO15876.1, KXO15478.1, KXO15479.1, KXO15480.1, KXO15481.1, KXO15482.1, KXO15483.1, KXO15484.1, KXO15485.1, KXO15425.1, KXO15161.1, KXO15162.1 -> Mixed, incl. Transposase, IS4-like, and Mtb iron assimilation by chelation
KXO17810.1, KXO17811.1, KXO17812.1, KXO17694.1, KXO17654.1, KXO17272.1, KXO15876.1, KXO15478.1, KXO15479.1, KXO15480.1, KXO15481.1, KXO15482.1, KXO15483.1, KXO15484.1, KXO15485.1, KXO15161.1, KXO15162.1 -> Mixed, incl. Mtb iron assimilation by chelation, and Iron coordination entity transport
KXO15478.1, KXO15479.1, KXO15480.1, KXO15481.1, KXO15482.1 -> Mtb iron assimilation by chelation, and C-terminal repeat of topoisomerase
KXO17694.1, KXO17272.1, KXO15876.1, KXO15161.1, KXO15162.1 -> Mixed, incl. Transposase domain (DUF772), and Protein import
KXO16715.1, KXO16716.1, KXO16717.1, KXO16718.1, KXO16720.1 -> Mixed, incl. PcfK-like protein, and PcfJ-like protein
KXO17780.1, KXO17781.1, KXO17782.1, KXO17783.1, KXO17784.1, KXO17785.1, KXO17786.1, KXO17787.1 -> Mixed, incl. PcfK-like protein, and PcfJ-like protein
KXO15182.1, KXO15183.1, KXO15184.1, KXO15185.1, KXO15186.1, KXO15187.1 -> Mixed, incl. AAA domain, and Fimbrillin-like
KXO17538.1, KXO17539.1, KXO17540.1, KXO17541.1, KXO17265.1, KXO17266.1, KXO17267.1, KXO16391.1, KXO15937.1, KXO15938.1, KXO15939.1, KXO15940.1, KXO15626.1, KXO15468.1, KXO15414.1, KXO15329.1, KXO15330.1, KXO15331.1, KXO15332.1, KXO15333.1, KXO15334.1, KXO15335.1, KXO15221.1, KXO15207.1, KXO15208.1, KXO15160.1, KXO15179.1, KXO15180.1, KXO15181.1, KXO15073.1, KXO15074.1, KXO15075.1, KXO15076.1, KXO15077.1, KXO15078.1, KXO15079.1, KXO15080.1, KXO15081.1, KXO15082.1, KXO15083.1, KXO15084.1, KXO15085.1, KXO15086.1, KXO15087.1, KXO15088.1, KXO15089.1, KXO15090.1, KXO15036.1, KXO14946.1, KXO14947.1, KXO14522.1, KXO14499.1, KXO14500.1, KXO14379.1 -> Mixed, incl. DNA breaking-rejoining enzyme, catalytic core, and DNA replication, synthesis of RNA primer
KXO17538.1, KXO17539.1, KXO17540.1, KXO17541.1, KXO17265.1, KXO17266.1, KXO17267.1, KXO16391.1, KXO15937.1, KXO15938.1, KXO15939.1, KXO15940.1, KXO15626.1, KXO15468.1, KXO15414.1, KXO15221.1, KXO15207.1, KXO15208.1, KXO15160.1, KXO15179.1, KXO15180.1, KXO15181.1, KXO15073.1, KXO15074.1, KXO15075.1, KXO15076.1, KXO15077.1, KXO15078.1, KXO15079.1, KXO15080.1, KXO15081.1, KXO15082.1, KXO15083.1, KXO15084.1, KXO15085.1, KXO15086.1, KXO15087.1, KXO15088.1, KXO15089.1, KXO15090.1, KXO15036.1, KXO14946.1, KXO14947.1, KXO14522.1, KXO14499.1, KXO14500.1, KXO14379.1 -> Mixed, incl. DNA breaking-rejoining enzyme, catalytic core, and DNA replication, synthesis of RNA primer
KXO17538.1, KXO17539.1, KXO17540.1, KXO17541.1, KXO17265.1, KXO17266.1, KXO17267.1, KXO16391.1, KXO15626.1, KXO15468.1, KXO15414.1, KXO15221.1, KXO15207.1, KXO15208.1, KXO15160.1, KXO15179.1, KXO15180.1, KXO15181.1, KXO15036.1, KXO14946.1, KXO14947.1, KXO14522.1, KXO14499.1, KXO14500.1, KXO14379.1 -> DNA breaking-rejoining enzyme, catalytic core, and MerR HTH family regulatory protein
KXO17538.1, KXO17539.1, KXO17540.1, KXO17541.1, KXO15626.1, KXO15414.1, KXO15221.1, KXO15207.1, KXO15208.1, KXO15160.1, KXO15179.1, KXO15180.1, KXO15181.1, KXO15036.1, KXO14522.1, KXO14499.1, KXO14500.1, KXO14379.1 -> DNA breaking-rejoining enzyme, catalytic core, and Arm DNA-binding domain
KXO15626.1, KXO15414.1, KXO15221.1, KXO15207.1, KXO15208.1, KXO15160.1, KXO15179.1, KXO15181.1, KXO14522.1, KXO14379.1 -> Phage integrase SAM-like domain, and Integrase-like, catalytic domain superfamily
KXO15414.1, KXO15221.1, KXO15207.1, KXO15208.1, KXO15160.1 -> Arm DNA-binding domain, and Pfam phage integrase family
KXO18491.1, KXO18395.1, KXO17856.1, KXO17926.1, fusA, nnrD -> Mixed, incl. RNA helicase activity, and EFG, domain V
KXO15073.1, KXO15074.1, KXO15075.1, KXO15076.1, KXO15077.1, KXO15078.1, KXO15079.1, KXO15080.1, KXO15081.1, KXO15082.1, KXO15083.1, KXO15084.1, KXO15085.1, KXO15086.1, KXO15087.1, KXO15088.1, KXO15089.1, KXO15090.1 -> Mixed, incl. Protein of unknown function DUF3853, and DNA primase activity
KXO15073.1, KXO15074.1, KXO15075.1, KXO15076.1, KXO15077.1, KXO15078.1, KXO15079.1, KXO15080.1, KXO15081.1, KXO15082.1, KXO15083.1, KXO15084.1, KXO15085.1 -> Mixed, incl. DNA primase activity, and Bacterial mobilisation protein (MobC)
KXO15073.1, KXO15074.1, KXO15075.1, KXO15076.1, KXO15077.1, KXO15078.1, KXO15079.1, KXO15080.1 -> Mixed, incl. DNA primase activity, and Bacterial mobilisation protein (MobC)
KXO15081.1, KXO15082.1, KXO15083.1, KXO15084.1, KXO15085.1 -> Mixed, incl. Protein of unknown function (DUF2813), and AAA domain
KXO15086.1, KXO15087.1, KXO15088.1, KXO15089.1, KXO15090.1 -> Mixed, incl. Protein of unknown function DUF3853
KXO15329.1, KXO15330.1, KXO15331.1, KXO15332.1, KXO15333.1, KXO15334.1 -> Mixed, incl. SinI-like, DNA-binding domain, and Initiation factor
KXO14392.1, KXO14393.1, KXO14394.1, KXO14395.1, KXO14396.1, KXO14397.1 -> Mixed, incl. Protein of unknown function DUF6088, and Nucleotidyl transferase AbiEii toxin, Type IV TA system
